DUMP biosynthesis in Lanius ludovicianus

Class: Pyrimidine metabolism. Proteins placed by automatic annotation (unreviewed entries).

Sub-pathway: dUMP from dCTP (dUTP route)
Step 2 of 2: dUTP diphosphatase (EC 3.6.1.23). Genes: Dut (LANLUD_R10526, A0A7K5RYZ7)
  dUTP + H2O = dUMP + diphosphate + H(+) [RHEA:10248]
